MapMan bin: Chromatin organisation > post-translational histone modification > histone acetylation > NuA4 histone acetyltransferase complex > module shared with NuA4/SWR1 complexes
Species: Marchantia polymorpha
Database: MapMan bin assignment (PLAZA 5.0)
Identifier: 12.3.1.1.5
Parent bin: Chromatin organisation > post-translational histone modification > histone acetylation > NuA4 histone acetyltransferase complex
Child terms with annotated genes: Chromatin organisation > post-translational histone modification > histone acetylation > NuA4 histone acetyltransferase complex > module shared with NuA4/SWR1 complexes > component ARP4 (1); Chromatin organisation > post-translational histone modification > histone acetylation > NuA4 histone acetyltransferase complex > module shared with NuA4/SWR1 complexes > component YAF9 (1); Chromatin organisation > post-translational histone modification > histone acetylation > NuA4 histone acetyltransferase complex > module shared with NuA4/SWR1 complexes > recruitment factor component SWC4 (2)

Chromatin organisation > post-translational histone modification > histone acetylation > NuA4 histone acetyltransferase complex > module shared with NuA4/SWR1 complexes > component ARP4 (1):
- Mapoly0063s0059

Chromatin organisation > post-translational histone modification > histone acetylation > NuA4 histone acetyltransferase complex > module shared with NuA4/SWR1 complexes > component YAF9 (1):
- Mapoly0169s0015

Chromatin organisation > post-translational histone modification > histone acetylation > NuA4 histone acetyltransferase complex > module shared with NuA4/SWR1 complexes > recruitment factor component SWC4 (2):
- Mapoly0092s0082
- Mapoly0165s0024
